Pathway: beta-Lactam resistance - Actibacterium sp. EMB200-NS6
KEGG pathway con01501
Organism: Actibacterium sp. EMB200-NS6 (Prokaryotes > Bacteria > Alphaproteobacteria > Actibacterium)
Projected from a reference pathway through KEGG orthologs, so not all of it need apply to this organism.
Only part of this genome's gene assignments is listed here.
Class: Human Diseases > Drug resistance: antimicrobial

Interactions and regulation (reference wiring, genes placed by orthology):
Key: -> activation, -| inhibition, => induced expression, =| repressed expression, --- binding, -+- dissociation, ..> indirect effect, -/- lost interaction, ... state change.
beta-Lactam antibiotics -| TQ29_10900 [mrcA]; TQ29_10090 [mrdA]; TQ29_05960 [ftsI]; TQ29_12205 [tolC]
beta-Lactam antibiotics -> oppB/oppD (indirect effect)
oppB/oppD -> TQ29_07645 [nagZ] (indirect effect)

Genes:
TQ29_07645: beta-hexosaminidase [K01207; EC 3.2.1.52]
TQ29_05960: cell division protein FtsI [K03587; EC 3.4.16.4]
TQ29_10900: penicillin-binding protein [K05366; EC 2.4.99.28, 3.4.16.4]
TQ29_10090: penicillin-binding protein [K05515; EC 3.4.16.4]
TQ29_12205: transporter [K12340]
oppB (TQ29_07900): oligopeptide transport system permease protein [K15581]
oppD (TQ29_07890): oligopeptide transport system ATP-binding protein [K15583]
